Organism: Antrostomus carolinensis. Proteins placed by automatic annotation (unreviewed entries).

Sub-pathway: FMN from riboflavin (ATP route)
Step 1 of 1: riboflavin kinase (EC 2.7.1.26). Genes: N321_06767 (A0A094L0P9)
  riboflavin + ATP = FMN + ADP + H(+) [RHEA:14357]

Pathway: FMN biosynthesis (cofactor biosynthesis) in Antrostomus carolinensis.
